# LOC104817932 targets (part 1 of 2)

Organism: Tarenaya hassleriana
Source: PlantRegMap
Method: promoter scan with the factor's binding motif, no further support

Genes with the motif in their promoter (4386):
LOC104798334, LOC104798347, LOC104798363, LOC104798367, LOC104798376, LOC104798388, LOC104798389, LOC104798399, LOC104798402, LOC104798403, LOC104798407, LOC104798422, LOC104798425, LOC104798438, LOC104798441, LOC104798450, LOC104798458, LOC104798478, LOC104798488, LOC104798491, LOC104798495, LOC104798496, LOC104798506, LOC104798513, LOC104798518,
LOC104798536, LOC104798543, LOC104798557, LOC104798558, LOC104798568, LOC104798569, LOC104798570, LOC104798572, LOC104798577, LOC104798587, LOC104798593, LOC104798608, LOC104798614, LOC104798627, LOC104798630, LOC104798631, LOC104798645, LOC104798647, LOC104798664, LOC104798665, LOC104798669, LOC104798679, LOC104798683, LOC104798690, LOC104798699,
LOC104798703, LOC104798711, LOC104798722, LOC104798729, LOC104798742, LOC104798745, LOC104798770, LOC104798782, LOC104798783, LOC104798785, LOC104798787, LOC104798804, LOC104798805, LOC104798811, LOC104798835, LOC104798845, LOC104798856, LOC104798863, LOC104798864, LOC104798870, LOC104798875, LOC104798890, LOC104798895, LOC104798906, LOC104798908,
LOC104798916, LOC104798926, LOC104798928, LOC104798954, LOC104798955, LOC104798957, LOC104798968, LOC104798969, LOC104798975, LOC104798976, LOC104798980, LOC104798982, LOC104798983, LOC104798988, LOC104798994, LOC104799003, LOC104799007, LOC104799008, LOC104799013, LOC104799014, LOC104799016, LOC104799026, LOC104799032, LOC104799035, LOC104799041,
LOC104799043, LOC104799045, LOC104799047, LOC104799060, LOC104799079, LOC104799080, LOC104799083, LOC104799088, LOC104799090, LOC104799094, LOC104799109, LOC104799114, LOC104799115, LOC104799117, LOC104799119, LOC104799147, LOC104799148, LOC104799151, LOC104799155, LOC104799168, LOC104799169, LOC104799175, LOC104799182, LOC104799190, LOC104799191,
LOC104799193, LOC104799195, LOC104799198, LOC104799201, LOC104799204, LOC104799210, LOC104799211, LOC104799221, LOC104799229, LOC104799230, LOC104799237, LOC104799249, LOC104799251, LOC104799253, LOC104799256, LOC104799262, LOC104799271, LOC104799273, LOC104799277, LOC104799283, LOC104799284, LOC104799292, LOC104799296, LOC104799320, LOC104799322,
LOC104799331, LOC104799336, LOC104799342, LOC104799345, LOC104799363, LOC104799364, LOC104799370, LOC104799372, LOC104799384, LOC104799413, LOC104799417, LOC104799424, LOC104799434, LOC104799441, LOC104799443, LOC104799450, LOC104799459, LOC104799478, LOC104799479, LOC104799488, LOC104799498, LOC104799529, LOC104799530, LOC104799537, LOC104799543,
LOC104799551, LOC104799557, LOC104799558, LOC104799571, LOC104799606, LOC104799611, LOC104799635, LOC104799642, LOC104799645, LOC104799684, LOC104799694, LOC104799704, LOC104799720, LOC104799735, LOC104799752, LOC104799759, LOC104799760, LOC104799761, LOC104799765, LOC104799767, LOC104799779, LOC104799780, LOC104799785, LOC104799786, LOC104799788,
LOC104799789, LOC104799799, LOC104799806, LOC104799819, LOC104799821, LOC104799831, LOC104799833, LOC104799835, LOC104799842, LOC104799848, LOC104799852, LOC104799857, LOC104799861, LOC104799866, LOC104799901, LOC104799906, LOC104799908, LOC104799914, LOC104799934, LOC104799936, LOC104799939, LOC104799942, LOC104799944, LOC104799953, LOC104799967,
LOC104799975, LOC104799976, LOC104799978, LOC104799990, LOC104800003, LOC104800008, LOC104800038, LOC104800042, LOC104800049, LOC104800088, LOC104800116, LOC104800119, LOC104800126, LOC104800143, LOC104800146, LOC104800156, LOC104800159, LOC104800167, LOC104800172, LOC104800174, LOC104800176, LOC104800185, LOC104800189, LOC104800190, LOC104800200,
LOC104800202, LOC104800208, LOC104800210, LOC104800214, LOC104800223, LOC104800241, LOC104800258, LOC104800268, LOC104800271, LOC104800273, LOC104800283, LOC104800284, LOC104800294, LOC104800301, LOC104800309, LOC104800313, LOC104800332, LOC104800333, LOC104800353, LOC104800363, LOC104800376, LOC104800379, LOC104800403, LOC104800411, LOC104800413,
LOC104800417, LOC104800418, LOC104800424, LOC104800442, LOC104800455, LOC104800465, LOC104800475, LOC104800483, LOC104800493, LOC104800496, LOC104800504, LOC104800506, LOC104800507, LOC104800522, LOC104800524, LOC104800528, LOC104800529, LOC104800530, LOC104800536, LOC104800537, LOC104800540, LOC104800541, LOC104800549, LOC104800550, LOC104800551,
LOC104800553, LOC104800555, LOC104800574, LOC104800581, LOC104800585, LOC104800586, LOC104800588, LOC104800589, LOC104800590, LOC104800593, LOC104800610, LOC104800615, LOC104800624, LOC104800628, LOC104800629, LOC104800637, LOC104800642, LOC104800644, LOC104800663, LOC104800673, LOC104800678, LOC104800686, LOC104800696, LOC104800697, LOC104800700,
LOC104800715, LOC104800725, LOC104800728, LOC104800733, LOC104800741, LOC104800743, LOC104800751, LOC104800757, LOC104800765, LOC104800777, LOC104800782, LOC104800788, LOC104800795, LOC104800798, LOC104800803, LOC104800805, LOC104800807, LOC104800809, LOC104800815, LOC104800824, LOC104800826, LOC104800832, LOC104800833, LOC104800835, LOC104800842,
LOC104800849, LOC104800851, LOC104800853, LOC104800864, LOC104800865, LOC104800875, LOC104800876, LOC104800878, LOC104800880, LOC104800884, LOC104800900, LOC104800908, LOC104800916, LOC104800931, LOC104800938, LOC104800943, LOC104800955, LOC104800958, LOC104800962, LOC104800969, LOC104800970, LOC104800984, LOC104801001, LOC104801012, LOC104801014,
LOC104801015, LOC104801016, LOC104801022, LOC104801029, LOC104801048, LOC104801053, LOC104801058, LOC104801073, LOC104801080, LOC104801081, LOC104801084, LOC104801087, LOC104801091, LOC104801092, LOC104801097, LOC104801098, LOC104801100, LOC104801101, LOC104801104, LOC104801106, LOC104801109, LOC104801111, LOC104801113, LOC104801122, LOC104801137,
LOC104801139, LOC104801140, LOC104801160, LOC104801163, LOC104801184, LOC104801186, LOC104801189, LOC104801194, LOC104801195, LOC104801201, LOC104801202, LOC104801203, LOC104801205, LOC104801207, LOC104801218, LOC104801233, LOC104801256, LOC104801259, LOC104801264, LOC104801269, LOC104801276, LOC104801277, LOC104801285, LOC104801289, LOC104801293,
LOC104801295, LOC104801303, LOC104801304, LOC104801311, LOC104801324, LOC104801327, LOC104801328, LOC104801331, LOC104801337, LOC104801338, LOC104801341, LOC104801362, LOC104801363, LOC104801374, LOC104801382, LOC104801390, LOC104801405, LOC104801410, LOC104801427, LOC104801431, LOC104801437, LOC104801457, LOC104801458, LOC104801460, LOC104801463,
LOC104801478, LOC104801488, LOC104801489, LOC104801491, LOC104801504, LOC104801505, LOC104801511, LOC104801515, LOC104801524, LOC104801534, LOC104801535, LOC104801538, LOC104801542, LOC104801561, LOC104801577, LOC104801583, LOC104801587, LOC104801591, LOC104801596, LOC104801599, LOC104801613, LOC104801615, LOC104801622, LOC104801625, LOC104801627,
LOC104801645, LOC104801648, LOC104801650, LOC104801652, LOC104801659, LOC104801660, LOC104801683, LOC104801685, LOC104801689, LOC104801690, LOC104801695, LOC104801699, LOC104801704, LOC104801713, LOC104801714, LOC104801718, LOC104801723, LOC104801730, LOC104801747, LOC104801773, LOC104801777, LOC104801787, LOC104801798, LOC104801802, LOC104801807,
LOC104801811, LOC104801820, LOC104801822, LOC104801827, LOC104801831, LOC104801839, LOC104801850, LOC104801856, LOC104801882, LOC104801886, LOC104801898, LOC104801902, LOC104801908, LOC104801909, LOC104801925, LOC104801927, LOC104801946, LOC104801947, LOC104801961, LOC104801974, LOC104801977, LOC104801981, LOC104801982, LOC104801984, LOC104801999,
LOC104802000, LOC104802017, LOC104802018, LOC104802025, LOC104802030, LOC104802046, LOC104802061, LOC104802065, LOC104802067, LOC104802071, LOC104802073, LOC104802076, LOC104802078, LOC104802084, LOC104802089, LOC104802090, LOC104802094, LOC104802102, LOC104802104, LOC104802120, LOC104802122, LOC104802124, LOC104802128, LOC104802141, LOC104802145,
LOC104802152, LOC104802153, LOC104802164, LOC104802179, LOC104802185, LOC104802200, LOC104802202, LOC104802208, LOC104802211, LOC104802228, LOC104802231, LOC104802236, LOC104802247, LOC104802258, LOC104802263, LOC104802269, LOC104802272, LOC104802280, LOC104802287, LOC104802293, LOC104802300, LOC104802301, LOC104802310, LOC104802317, LOC104802318,
LOC104802319, LOC104802320, LOC104802326, LOC104802328, LOC104802350, LOC104802379, LOC104802380, LOC104802386, LOC104802395, LOC104802396, LOC104802405, LOC104802414, LOC104802423, LOC104802434, LOC104802445, LOC104802466, LOC104802468, LOC104802471, LOC104802492, LOC104802494, LOC104802502, LOC104802504, LOC104802505, LOC104802513, LOC104802533,
LOC104802539, LOC104802543, LOC104802551, LOC104802553, LOC104802560, LOC104802561, LOC104802562, LOC104802566, LOC104802581, LOC104802587, LOC104802594, LOC104802598, LOC104802606, LOC104802615, LOC104802619, LOC104802621, LOC104802623, LOC104802638, LOC104802643, LOC104802645, LOC104802653, LOC104802654, LOC104802656, LOC104802658, LOC104802669,
LOC104802681, LOC104802684, LOC104802704, LOC104802713, LOC104802727, LOC104802729, LOC104802733, LOC104802734, LOC104802758, LOC104802772, LOC104802789, LOC104802792, LOC104802795, LOC104802802, LOC104802817, LOC104802821, LOC104802827, LOC104802836, LOC104802857, LOC104802863, LOC104802870, LOC104802875, LOC104802885, LOC104802891, LOC104802894,
LOC104802895, LOC104802918, LOC104802921, LOC104802923, LOC104802930, LOC104802931, LOC104802932, LOC104802934, LOC104802940, LOC104802941, LOC104802943, LOC104802963, LOC104802969, LOC104802971, LOC104802976, LOC104802977, LOC104802992, LOC104802997, LOC104803001, LOC104803004, LOC104803017, LOC104803021, LOC104803039, LOC104803042, LOC104803053,
LOC104803058, LOC104803063, LOC104803069, LOC104803102, LOC104803106, LOC104803112, LOC104803133, LOC104803136, LOC104803137, LOC104803147, LOC104803150, LOC104803151, LOC104803153, LOC104803158, LOC104803172, LOC104803194, LOC104803196, LOC104803206, LOC104803222, LOC104803224, LOC104803225, LOC104803236, LOC104803237, LOC104803243, LOC104803248,
LOC104803255, LOC104803257, LOC104803265, LOC104803272, LOC104803275, LOC104803277, LOC104803284, LOC104803286, LOC104803293, LOC104803294, LOC104803296, LOC104803307, LOC104803315, LOC104803331, LOC104803332, LOC104803333, LOC104803334, LOC104803337, LOC104803338, LOC104803340, LOC104803344, LOC104803345, LOC104803361, LOC104803368, LOC104803375,
LOC104803379, LOC104803396, LOC104803409, LOC104803418, LOC104803423, LOC104803436, LOC104803438, LOC104803470, LOC104803474, LOC104803483, LOC104803485, LOC104803488, LOC104803491, LOC104803492, LOC104803506, LOC104803512, LOC104803519, LOC104803524, LOC104803526, LOC104803539, LOC104803542, LOC104803546, LOC104803558, LOC104803559, LOC104803564,
LOC104803576, LOC104803580, LOC104803589, LOC104803594, LOC104803598, LOC104803599, LOC104803613, LOC104803626, LOC104803634, LOC104803640, LOC104803650, LOC104803657, LOC104803661, LOC104803668, LOC104803680, LOC104803684, LOC104803685, LOC104803704, LOC104803708, LOC104803712, LOC104803716, LOC104803720, LOC104803722, LOC104803724, LOC104803728,
LOC104803733, LOC104803746, LOC104803748, LOC104803752, LOC104803753, LOC104803758, LOC104803764, LOC104803765, LOC104803783, LOC104803786, LOC104803790, LOC104803794, LOC104803796, LOC104803801, LOC104803816, LOC104803818, LOC104803821, LOC104803829, LOC104803831, LOC104803836, LOC104803838, LOC104803839, LOC104803851, LOC104803852, LOC104803857,
LOC104803859, LOC104803860, LOC104803873, LOC104803882, LOC104803888, LOC104803896, LOC104803897, LOC104803898, LOC104803901, LOC104803904, LOC104803907, LOC104803913, LOC104803923, LOC104803940, LOC104803949, LOC104803951, LOC104803954, LOC104803960, LOC104803961, LOC104803967, LOC104803971, LOC104803989, LOC104803990, LOC104803994, LOC104803996,
LOC104803998, LOC104804002, LOC104804012, LOC104804014, LOC104804021, LOC104804022, LOC104804032, LOC104804062, LOC104804069, LOC104804075, LOC104804076, LOC104804080, LOC104804091, LOC104804099, LOC104804105, LOC104804106, LOC104804130, LOC104804139, LOC104804140, LOC104804141, LOC104804145, LOC104804146, LOC104804167, LOC104804195, LOC104804220,
LOC104804222, LOC104804236, LOC104804247, LOC104804250, LOC104804253, LOC104804260, LOC104804264, LOC104804272, LOC104804275, LOC104804303, LOC104804307, LOC104804310, LOC104804313, LOC104804316, LOC104804319, LOC104804326, LOC104804333, LOC104804339, LOC104804340, LOC104804361, LOC104804367, LOC104804385, LOC104804393, LOC104804394, LOC104804401,
LOC104804408, LOC104804410, LOC104804414, LOC104804418, LOC104804421, LOC104804433, LOC104804435, LOC104804437, LOC104804438, LOC104804440, LOC104804447, LOC104804458, LOC104804460, LOC104804463, LOC104804482, LOC104804521, LOC104804529, LOC104804534, LOC104804539, LOC104804565, LOC104804566, LOC104804567, LOC104804577, LOC104804578, LOC104804582,
LOC104804583, LOC104804586, LOC104804588, LOC104804603, LOC104804605, LOC104804609, LOC104804610, LOC104804611, LOC104804620, LOC104804621, LOC104804624, LOC104804638, LOC104804641, LOC104804658, LOC104804663, LOC104804678, LOC104804688, LOC104804690, LOC104804693, LOC104804711, LOC104804718, LOC104804728, LOC104804732, LOC104804737, LOC104804751,
LOC104804757, LOC104804773, LOC104804799, LOC104804810, LOC104804811, LOC104804812, LOC104804819, LOC104804828, LOC104804833, LOC104804834, LOC104804838, LOC104804851, LOC104804858, LOC104804861, LOC104804864, LOC104804872, LOC104804883, LOC104804885, LOC104804892, LOC104804900, LOC104804904, LOC104804908, LOC104804920, LOC104804933, LOC104804958,
LOC104804960, LOC104804969, LOC104804973, LOC104804979, LOC104804984, LOC104805001, LOC104805013, LOC104805018, LOC104805023, LOC104805043, LOC104805045, LOC104805049, LOC104805056, LOC104805078, LOC104805084, LOC104805093, LOC104805098, LOC104805105, LOC104805110, LOC104805113, LOC104805115, LOC104805119, LOC104805120, LOC104805124, LOC104805141,
LOC104805149, LOC104805169, LOC104805178, LOC104805180, LOC104805182, LOC104805183, LOC104805204, LOC104805208, LOC104805211, LOC104805219, LOC104805231, LOC104805232, LOC104805235, LOC104805242, LOC104805247, LOC104805253, LOC104805256, LOC104805265, LOC104805284, LOC104805301, LOC104805305, LOC104805313, LOC104805314, LOC104805327, LOC104805336,
LOC104805337, LOC104805339, LOC104805344, LOC104805350, LOC104805357, LOC104805360, LOC104805376, LOC104805389, LOC104805392, LOC104805407, LOC104805408, LOC104805409, LOC104805414, LOC104805415, LOC104805417, LOC104805429, LOC104805437, LOC104805438, LOC104805440, LOC104805442, LOC104805458, LOC104805461, LOC104805464, LOC104805468, LOC104805472,
LOC104805487, LOC104805488, LOC104805491, LOC104805506, LOC104805513, LOC104805514, LOC104805519, LOC104805534, LOC104805535, LOC104805541, LOC104805545, LOC104805552, LOC104805558, LOC104805559, LOC104805561, LOC104805566, LOC104805571, LOC104805574, LOC104805582, LOC104805583, LOC104805584, LOC104805593, LOC104805595, LOC104805596, LOC104805597,
LOC104805609, LOC104805613, LOC104805621, LOC104805622, LOC104805624, LOC104805628, LOC104805633, LOC104805647, LOC104805650, LOC104805655, LOC104805659, LOC104805665, LOC104805671, LOC104805672, LOC104805677, LOC104805690, LOC104805692, LOC104805695, LOC104805709, LOC104805719, LOC104805720, LOC104805723, LOC104805726, LOC104805728, LOC104805731,
LOC104805755, LOC104805761, LOC104805764, LOC104805773, LOC104805777, LOC104805792, LOC104805793, LOC104805804, LOC104805805, LOC104805807, LOC104805813, LOC104805818, LOC104805822, LOC104805830, LOC104805854, LOC104805858, LOC104805866, LOC104805886, LOC104805915, LOC104805916, LOC104805917, LOC104805918, LOC104805950, LOC104805953, LOC104805957,
LOC104805962, LOC104805967, LOC104805974, LOC104805982, LOC104805984, LOC104805995, LOC104806010, LOC104806014, LOC104806018, LOC104806020, LOC104806025, LOC104806032, LOC104806060, LOC104806079, LOC104806081, LOC104806082, LOC104806087, LOC104806109, LOC104806116, LOC104806132, LOC104806133, LOC104806136, LOC104806144, LOC104806148, LOC104806151,
LOC104806152, LOC104806164, LOC104806173, LOC104806174, LOC104806175, LOC104806181, LOC104806184, LOC104806187, LOC104806194, LOC104806216, LOC104806219, LOC104806230, LOC104806234, LOC104806236, LOC104806241, LOC104806245, LOC104806270, LOC104806276, LOC104806284, LOC104806286, LOC104806290, LOC104806294, LOC104806301, LOC104806304, LOC104806323,
LOC104806326, LOC104806327, LOC104806328, LOC104806349, LOC104806357, LOC104806360, LOC104806365, LOC104806368, LOC104806371, LOC104806374, LOC104806375, LOC104806398, LOC104806399, LOC104806408, LOC104806414, LOC104806417, LOC104806418, LOC104806424, LOC104806433, LOC104806441, LOC104806442, LOC104806453, LOC104806464, LOC104806468, LOC104806486,
LOC104806492, LOC104806493, LOC104806499, LOC104806512, LOC104806514, LOC104806525, LOC104806533, LOC104806538, LOC104806541, LOC104806543, LOC104806547, LOC104806550, LOC104806554, LOC104806555, LOC104806556, LOC104806568, LOC104806588, LOC104806591, LOC104806593, LOC104806602, LOC104806607, LOC104806615, LOC104806619, LOC104806626, LOC104806639,
LOC104806642, LOC104806653, LOC104806654, LOC104806663, LOC104806683, LOC104806685, LOC104806686, LOC104806687, LOC104806689, LOC104806690, LOC104806693, LOC104806700, LOC104806701, LOC104806717, LOC104806720, LOC104806723, LOC104806724, LOC104806725, LOC104806729, LOC104806747, LOC104806752, LOC104806754, LOC104806756, LOC104806758, LOC104806775,
LOC104806789, LOC104806790, LOC104806792, LOC104806794, LOC104806801, LOC104806822, LOC104806825, LOC104806836, LOC104806846, LOC104806850, LOC104806857, LOC104806860, LOC104806862, LOC104806868, LOC104806871, LOC104806874, LOC104806881, LOC104806885, LOC104806887, LOC104806899, LOC104806902, LOC104806904, LOC104806906, LOC104806916, LOC104806921,
LOC104806932, LOC104806934, LOC104806937, LOC104806945, LOC104806965, LOC104806969, LOC104806977, LOC104806986, LOC104807002, LOC104807008, LOC104807011, LOC104807015, LOC104807017, LOC104807024, LOC104807027, LOC104807036, LOC104807045, LOC104807046, LOC104807050, LOC104807065, LOC104807077, LOC104807080, LOC104807089, LOC104807094, LOC104807097,
LOC104807102, LOC104807109, LOC104807124, LOC104807125, LOC104807132, LOC104807142, LOC104807150, LOC104807166, LOC104807169, LOC104807181, LOC104807182, LOC104807184, LOC104807190, LOC104807206, LOC104807211, LOC104807212, LOC104807215, LOC104807220, LOC104807225, LOC104807227, LOC104807229, LOC104807238, LOC104807241, LOC104807242, LOC104807255,
LOC104807267, LOC104807273, LOC104807276, LOC104807278, LOC104807285, LOC104807288, LOC104807289, LOC104807297, LOC104807300, LOC104807313, LOC104807315, LOC104807316, LOC104807317, LOC104807343, LOC104807354, LOC104807360, LOC104807366, LOC104807367, LOC104807373, LOC104807376, LOC104807379, LOC104807383, LOC104807390, LOC104807392, LOC104807402,
LOC104807406, LOC104807413, LOC104807421, LOC104807425, LOC104807436, LOC104807439, LOC104807440, LOC104807443, LOC104807456, LOC104807459, LOC104807465, LOC104807468, LOC104807484, LOC104807492, LOC104807496, LOC104807508, LOC104807511, LOC104807512, LOC104807515, LOC104807529, LOC104807532, LOC104807549, LOC104807550, LOC104807558, LOC104807562,
LOC104807587, LOC104807593, LOC104807599, LOC104807605, LOC104807625, LOC104807638, LOC104807639, LOC104807641, LOC104807643, LOC104807648, LOC104807662, LOC104807667, LOC104807668, LOC104807669, LOC104807675, LOC104807676, LOC104807677, LOC104807681, LOC104807689, LOC104807692, LOC104807704, LOC104807708, LOC104807715, LOC104807725, LOC104807744,
LOC104807782, LOC104807796, LOC104807797, LOC104807800, LOC104807805, LOC104807813, LOC104807814, LOC104807818, LOC104807824, LOC104807825, LOC104807827, LOC104807828, LOC104807829, LOC104807837, LOC104807840, LOC104807846, LOC104807850, LOC104807862, LOC104807883, LOC104807903, LOC104807905, LOC104807907, LOC104807916, LOC104807917, LOC104807920,
LOC104807922, LOC104807934, LOC104807935, LOC104807948, LOC104807957, LOC104807977, LOC104807996, LOC104807999, LOC104808025, LOC104808041, LOC104808048, LOC104808053, LOC104808054, LOC104808061, LOC104808067, LOC104808074, LOC104808077, LOC104808083, LOC104808090, LOC104808093, LOC104808096, LOC104808127, LOC104808140, LOC104808149, LOC104808169,
LOC104808170, LOC104808187, LOC104808193, LOC104808200, LOC104808206, LOC104808207, LOC104808213, LOC104808219, LOC104808229, LOC104808239, LOC104808248, LOC104808271, LOC104808282, LOC104808289, LOC104808296, LOC104808303, LOC104808307, LOC104808308, LOC104808325, LOC104808329, LOC104808330, LOC104808343, LOC104808352, LOC104808363, LOC104808364,
LOC104808407, LOC104808414, LOC104808422, LOC104808443, LOC104808447, LOC104808453, LOC104808456, LOC104808459, LOC104808464, LOC104808478, LOC104808483, LOC104808502, LOC104808509, LOC104808511, LOC104808514, LOC104808516, LOC104808526, LOC104808533, LOC104808548, LOC104808550, LOC104808560, LOC104808564, LOC104808570, LOC104808571, LOC104808575,
LOC104808584, LOC104808628, LOC104808634, LOC104808635, LOC104808637, LOC104808640, LOC104808642, LOC104808652, LOC104808653, LOC104808655, LOC104808656, LOC104808658, LOC104808668, LOC104808675, LOC104808681, LOC104808693, LOC104808696, LOC104808707, LOC104808708, LOC104808709, LOC104808710, LOC104808711, LOC104808726, LOC104808734, LOC104808735,
LOC104808744, LOC104808767, LOC104808770, LOC104808796, LOC104808801, LOC104808807, LOC104808816, LOC104808823, LOC104808831, LOC104808856, LOC104808859, LOC104808861, LOC104808877, LOC104808891, LOC104808904, LOC104808906, LOC104808916, LOC104808919, LOC104808920, LOC104808921, LOC104808925, LOC104808927, LOC104808929, LOC104808931, LOC104808935,
LOC104808936, LOC104808938, LOC104808942, LOC104808944, LOC104808950, LOC104808951, LOC104808952, LOC104808955, LOC104808963, LOC104808968, LOC104808973, LOC104808974, LOC104808985, LOC104808986, LOC104808990, LOC104808999, LOC104809016, LOC104809022, LOC104809024, LOC104809028, LOC104809033, LOC104809034, LOC104809039, LOC104809044, LOC104809072,
LOC104809074, LOC104809078, LOC104809079, LOC104809080, LOC104809082, LOC104809084, LOC104809086, LOC104809095, LOC104809096, LOC104809098, LOC104809100, LOC104809109, LOC104809113, LOC104809114, LOC104809115, LOC104809116, LOC104809122, LOC104809124, LOC104809126, LOC104809129, LOC104809132, LOC104809143, LOC104809145, LOC104809148, LOC104809153,
LOC104809155, LOC104809183, LOC104809196, LOC104809211, LOC104809212, LOC104809218, LOC104809237, LOC104809241, LOC104809249, LOC104809259, LOC104809263, LOC104809266, LOC104809272, LOC104809293, LOC104809303, LOC104809306, LOC104809307, LOC104809316, LOC104809328, LOC104809357, LOC104809359, LOC104809361, LOC104809365, LOC104809369, LOC104809373,
LOC104809375, LOC104809377, LOC104809379, LOC104809385, LOC104809395, LOC104809397, LOC104809400, LOC104809407, LOC104809413, LOC104809414, LOC104809423, LOC104809424, LOC104809440, LOC104809444, LOC104809464, LOC104809479, LOC104809481, LOC104809496, LOC104809497, LOC104809507, LOC104809512, LOC104809514, LOC104809525, LOC104809533, LOC104809536,
LOC104809543, LOC104809557, LOC104809558, LOC104809566, LOC104809586, LOC104809597, LOC104809599, LOC104809600, LOC104809604, LOC104809610, LOC104809613, LOC104809618, LOC104809623, LOC104809627, LOC104809650, LOC104809673, LOC104809706, LOC104809723, LOC104809747, LOC104809749, LOC104809750, LOC104809781, LOC104809782, LOC104809794, LOC104809797,
LOC104809808, LOC104809811, LOC104809814, LOC104809817, LOC104809823, LOC104809829, LOC104809833, LOC104809836, LOC104809841, LOC104809845, LOC104809847, LOC104809851, LOC104809853, LOC104809856, LOC104809859, LOC104809874, LOC104809878, LOC104809879, LOC104809904, LOC104809905, LOC104809915, LOC104809918, LOC104809920, LOC104809922, LOC104809924,
LOC104809925, LOC104809931, LOC104809934, LOC104809947, LOC104809952, LOC104809956, LOC104809965, LOC104809980, LOC104809991, LOC104809992, LOC104810001, LOC104810006, LOC104810015, LOC104810018, LOC104810021, LOC104810024, LOC104810032, LOC104810039, LOC104810042, LOC104810065, LOC104810075, LOC104810088, LOC104810091, LOC104810109, LOC104810112,
LOC104810133, LOC104810136, LOC104810145, LOC104810154, LOC104810155, LOC104810156, LOC104810161, LOC104810163, LOC104810176, LOC104810181, LOC104810193, LOC104810210, LOC104810212, LOC104810217, LOC104810219, LOC104810231, LOC104810263, LOC104810264, LOC104810272, LOC104810278, LOC104810302, LOC104810304, LOC104810310, LOC104810317, LOC104810318,
LOC104810336, LOC104810341, LOC104810342, LOC104810349, LOC104810352, LOC104810380, LOC104810386, LOC104810390, LOC104810435, LOC104810439, LOC104810447, LOC104810464, LOC104810470, LOC104810473, LOC104810476, LOC104810477, LOC104810485, LOC104810488, LOC104810490, LOC104810491, LOC104810492, LOC104810498, LOC104810503, LOC104810511, LOC104810523,
LOC104810526, LOC104810540, LOC104810541, LOC104810553, LOC104810554, LOC104810558, LOC104810562, LOC104810574, LOC104810583, LOC104810589, LOC104810606, LOC104810615, LOC104810616, LOC104810623, LOC104810630, LOC104810634, LOC104810654, LOC104810657, LOC104810675, LOC104810681, LOC104810690, LOC104810693, LOC104810695, LOC104810697, LOC104810698,
LOC104810711, LOC104810720, LOC104810727, LOC104810739, LOC104810750, LOC104810755, LOC104810763, LOC104810766, LOC104810767, LOC104810800, LOC104810803, LOC104810817, LOC104810819, LOC104810827, LOC104810841, LOC104810862, LOC104810865, LOC104810869, LOC104810879, LOC104810883, LOC104810884, LOC104810885, LOC104810896, LOC104810910, LOC104810911,
LOC104810915, LOC104810916, LOC104810918, LOC104810920, LOC104810932, LOC104810933, LOC104810952, LOC104810953, LOC104810960, LOC104810964, LOC104810965, LOC104810969, LOC104810975, LOC104810981, LOC104810994, LOC104811003, LOC104811006, LOC104811010, LOC104811017, LOC104811027, LOC104811032, LOC104811048, LOC104811063, LOC104811064, LOC104811065,
LOC104811075, LOC104811082, LOC104811085, LOC104811089, LOC104811092, LOC104811106, LOC104811108, LOC104811110, LOC104811113, LOC104811116, LOC104811120, LOC104811130, LOC104811144, LOC104811156, LOC104811191, LOC104811196, LOC104811217, LOC104811225, LOC104811229, LOC104811237, LOC104811243, LOC104811256, LOC104811266, LOC104811267, LOC104811270,
LOC104811277, LOC104811284, LOC104811285, LOC104811293, LOC104811303, LOC104811305, LOC104811307, LOC104811315, LOC104811316, LOC104811328, LOC104811338, LOC104811348, LOC104811358, LOC104811364, LOC104811367, LOC104811376, LOC104811396, LOC104811401, LOC104811406, LOC104811408, LOC104811412, LOC104811413, LOC104811416, LOC104811426, LOC104811430,
LOC104811449, LOC104811454, LOC104811466, LOC104811471, LOC104811473, LOC104811485, LOC104811497, LOC104811528, LOC104811532, LOC104811533, LOC104811545, LOC104811549, LOC104811554, LOC104811558, LOC104811561, LOC104811565, LOC104811570, LOC104811578, LOC104811589, LOC104811596, LOC104811597, LOC104811608, LOC104811615, LOC104811618, LOC104811627,
LOC104811630, LOC104811637, LOC104811639, LOC104811640, LOC104811643, LOC104811644, LOC104811649, LOC104811655, LOC104811657, LOC104811659, LOC104811660, LOC104811661, LOC104811671, LOC104811687, LOC104811689, LOC104811698, LOC104811705, LOC104811706, LOC104811710, LOC104811721, LOC104811723, LOC104811725, LOC104811726, LOC104811728, LOC104811734,
LOC104811756, LOC104811768, LOC104811779, LOC104811781, LOC104811796, LOC104811815, LOC104811827, LOC104811834, LOC104811836, LOC104811838, LOC104811839, LOC104811840, LOC104811848, LOC104811855, LOC104811865, LOC104811875, LOC104811876, LOC104811877, LOC104811878, LOC104811888, LOC104811895, LOC104811896, LOC104811914, LOC104811915, LOC104811917,
LOC104811925, LOC104811928, LOC104811935, LOC104811937, LOC104811940, LOC104811941, LOC104811942, LOC104811943, LOC104811958, LOC104811960, LOC104811970, LOC104811974, LOC104811988, LOC104811997, LOC104812001, LOC104812002, LOC104812003, LOC104812017, LOC104812020, LOC104812023, LOC104812025, LOC104812026, LOC104812027, LOC104812037, LOC104812040,
LOC104812043, LOC104812061, LOC104812063, LOC104812068, LOC104812073, LOC104812081, LOC104812082, LOC104812086, LOC104812099, LOC104812109, LOC104812116, LOC104812119, LOC104812120, LOC104812122, LOC104812123, LOC104812131, LOC104812133, LOC104812135, LOC104812145, LOC104812146, LOC104812160, LOC104812162, LOC104812166, LOC104812169, LOC104812172,
LOC104812176, LOC104812179, LOC104812181, LOC104812186, LOC104812191, LOC104812202, LOC104812224, LOC104812232, LOC104812234, LOC104812237, LOC104812239, LOC104812243, LOC104812244, LOC104812246, LOC104812247, LOC104812250, LOC104812251, LOC104812253, LOC104812262, LOC104812272, LOC104812276, LOC104812281, LOC104812285, LOC104812293, LOC104812297,
LOC104812313, LOC104812339, LOC104812341, LOC104812348, LOC104812350, LOC104812359, LOC104812361, LOC104812371, LOC104812374, LOC104812378, LOC104812379, LOC104812389, LOC104812392, LOC104812396, LOC104812406, LOC104812419, LOC104812420, LOC104812429, LOC104812430, LOC104812432, LOC104812436, LOC104812442, LOC104812447, LOC104812463, LOC104812465,
LOC104812470, LOC104812476, LOC104812480, LOC104812487, LOC104812493, LOC104812496, LOC104812516, LOC104812520, LOC104812529, LOC104812531, LOC104812550, LOC104812555, LOC104812559, LOC104812560, LOC104812561, LOC104812562, LOC104812563, LOC104812569, LOC104812570, LOC104812600, LOC104812606, LOC104812632, LOC104812650, LOC104812662, LOC104812664,
LOC104812665, LOC104812666, LOC104812674, LOC104812681, LOC104812683, LOC104812695, LOC104812697, LOC104812699, LOC104812700, LOC104812707, LOC104812715, LOC104812717, LOC104812722, LOC104812725, LOC104812728, LOC104812737, LOC104812738, LOC104812749, LOC104812751, LOC104812754, LOC104812756, LOC104812763, LOC104812769, LOC104812774, LOC104812779,
LOC104812780, LOC104812800, LOC104812802, LOC104812806, LOC104812807, LOC104812811, LOC104812813, LOC104812822, LOC104812823, LOC104812829, LOC104812830, LOC104812831, LOC104812836, LOC104812838, LOC104812839, LOC104812843, LOC104812849, LOC104812850, LOC104812854, LOC104812856, LOC104812858, LOC104812863, LOC104812885, LOC104812887, LOC104812895,
LOC104812911, LOC104812914, LOC104812926, LOC104812942, LOC104812967, LOC104812976, LOC104812978, LOC104812979, LOC104812987, LOC104812990, LOC104813002, LOC104813003, LOC104813004, LOC104813011, LOC104813022, LOC104813028, LOC104813037, LOC104813040, LOC104813052, LOC104813059, LOC104813062, LOC104813063, LOC104813066, LOC104813085, LOC104813086,
LOC104813087, LOC104813094, LOC104813097, LOC104813106, LOC104813116, LOC104813141, LOC104813142, LOC104813164, LOC104813174, LOC104813184, LOC104813186, LOC104813192, LOC104813194, LOC104813195, LOC104813204, LOC104813207, LOC104813211, LOC104813212, LOC104813216, LOC104813218, LOC104813222, LOC104813223, LOC104813227, LOC104813241, LOC104813248,
LOC104813251, LOC104813254, LOC104813259, LOC104813264, LOC104813268, LOC104813278, LOC104813283, LOC104813293, LOC104813301, LOC104813310, LOC104813318, LOC104813336, LOC104813340, LOC104813352, LOC104813358, LOC104813365, LOC104813366, LOC104813371, LOC104813380, LOC104813386, LOC104813390, LOC104813391, LOC104813397, LOC104813407, LOC104813411

Product: dof zinc finger protein DOF3.1-like
